Organism: Homoserinimonas hongtaonis. Proteins placed by automatic annotation (unreviewed entries).

Member: alpha,alpha-trehalose-phosphate synthase (UDP-forming) (EC 2.4.1.15). Genes: otsA (DF220_12040, A0A2U1SWX6)
  D-glucose 6-phosphate + UDP-alpha-D-glucose = alpha,alpha-trehalose 6-phosphate + UDP + H(+) [RHEA:18889]
Member: trehalose-phosphatase (EC 3.1.3.12). Genes: otsB (DF220_12045, A0A2U1SWV1)
  alpha,alpha-trehalose 6-phosphate + H2O = alpha,alpha-trehalose + phosphate [RHEA:23420]

Pathway: trehalose biosynthesis (glycan biosynthesis) in Homoserinimonas hongtaonis.
